Organism: Gordonia rhizosphera NBRC 16068. Proteins placed by automatic annotation (unreviewed entries).

Member. Genes: hypF (GORHZ_135_00780, K6V5K1), hypF (GORHZ_130_00230, K6VWX2)
  C-terminal L-cysteinyl-[HypE protein] + carbamoyl phosphate + ATP + H2O = C-terminal S-carboxamide-L-cysteinyl-[HypE protein] + AMP + phosphate + diphosphate + H(+) [RHEA:55636]

Pathway: [NiFe] hydrogenase maturation (protein modification) in Gordonia rhizosphera NBRC 16068.
